Organism: Tepidimonas taiwanensis. Proteins placed by automatic annotation (unreviewed entries).

Sub-pathway: 3-deoxy-D-manno-octulosonate from D-ribulose 5-phosphate
Step 2 of 3: 3-deoxy-8-phosphooctulonate synthase (EC 2.5.1.55). Genes: kdsA (Ttaiw_02445, A0A554WZL1)
  D-arabinose 5-phosphate + phosphoenolpyruvate + H2O = 3-deoxy-alpha-D-manno-2-octulosonate-8-phosphate + phosphate [RHEA:14053]

Pathway: 3-deoxy-D-manno-octulosonate biosynthesis (carbohydrate biosynthesis) in Tepidimonas taiwanensis.
